Non-phosphorylated Entner-Doudoroff pathway in Jeotgalibaca dankookensis EX-07

Genome GCF_002005405.1 (Bacilli); 1 of 11 orthologous groups present.

- GntF, Gluconate kinase (COG1070; EC 2.7.1.12): BW727_RS07935 (WP_062469774.1, 495 aa)
Not found in this genome: Gdh (COG1063), Gld (COG2303), Gnl (COG3386), GntK (COG3265), Gad (COG4948), CutA (COG1529), CutB (COG1319), CutC (COG2080), GckA (COG2379), GarK (COG1929)
